# Inositol phosphate metabolism - Halorhodospira halochloris
KEGG pathway hhk00562
Organism: Halorhodospira halochloris (Prokaryotes > Bacteria > other Gammaproteobacteria > Halorhodospira)
Derived from the reference map by orthology, which does not show that the pathway is active here.
Class: Metabolism > Carbohydrate metabolism

[Reactions]
- 1D-myo-Inositol 3-phosphate => myo-Inositol. 1D-myo-Inositol 3-phosphate + H2O <=> myo-Inositol + Orthophosphate (R01187, EC 3.1.3.25). Catalysed by myo-inositol-1(or 4)-monophosphatase: suhB (HH1059_10310).
- Inositol 1-phosphate => myo-Inositol. Inositol 1-phosphate + H2O <=> myo-Inositol + Orthophosphate (R01185, EC 3.1.3.25). Catalysed by myo-inositol-1(or 4)-monophosphatase: suhB.
- Glycerone phosphate => D-Glyceraldehyde 3-phosphate. D-Glyceraldehyde 3-phosphate <=> Glycerone phosphate (R01015, EC 5.3.1.1). Catalysed by triosephosphate isomerase (TIM): tpiA (HH1059_10610).
- myo-Inositol 4-phosphate => myo-Inositol. myo-Inositol 4-phosphate + H2O <=> myo-Inositol + Orthophosphate (R01186, EC 3.1.3.25). Catalysed by myo-inositol-1(or 4)-monophosphatase: suhB.
